# Methane metabolism - Pusillimonas sp. T7-7
KEGG pathway put00680
Organism: Pusillimonas sp. T7-7 (Prokaryotes > Bacteria > Betaproteobacteria > Pusillimonas)
The steps and any description are KEGG's general ones. This genome's genes are matched to them by orthology.
Only part of this genome's gene assignments is listed here.
Class: Metabolism > Energy metabolism

Methane is metabolized principally by methanotrophs and methanogens in the global carbon cycle. Methanotrophs consume methane as the only source of carbon, while methanogens produce methane as a metabolic byproduct. Methylotrophs, which are microorganisms that can obtain energy for growth by oxidizing one-carbon compounds, such as methanol and methane, are situated between methanotrophs and methanogens. Methanogens can obtain energy for growth by converting a limited number of substrates to methane under anaerobic conditions. Three types of methanogenic pathways are known: CO2 to methane, methanol to methane, and acetate to methane. Methanogens use 2-mercaptoethanesulfonate (CoM; coenzyme M) as the terminal methyl carrier in methanogenesis and have four enzymes for CoM biosynthesis. Coenzyme B-Coenzyme M heterodisulfide reductase (Hdr), requiring for the final reaction steps of methanogenic pathway, is divided into two types: cytoplasmic HdrABC in most methanogens and membrane-bound HdrED in Methanosarcina species. In methanotrophs and methyltrophs methane is oxidized to form formaldehyde, which is at the diverging point for further oxidation to CO2 for energy source and assimilation for biosynthesis. There are three pathways that convert formaldehyde to C2 or C3 compounds: serine pathway, ribulose monophosphate pathway, and xylulose monophosphate pathway. The first two pathways are found in prokaryotes and the third is found in yeast. As a special case of methylotrophs, various amines can be used as carbon sources in trimethylamine metabolism.

Formaldehyde assimilation, serine pathway (module M00346, partly present):
1. Glycine => L-Serine. 5,10-Methylenetetrahydrofolate + Glycine + H2O <=> Tetrahydrofolate + L-Serine (R00945, EC 2.1.2.1). Catalysed by glycine hydroxymethyltransferase: PT7_3541.
2. L-Serine => Hydroxypyruvate. L-Serine + Glyoxylate <=> Hydroxypyruvate + Glycine (R00588, EC 2.6.1.45). Catalysed by alanine-glyoxylate transaminase / serine-glyoxylate transaminase / serine-pyruvate transaminase: PT7_1574.
3. Hydroxypyruvate => D-Glycerate. D-Glycerate + NAD+ <=> Hydroxypyruvate + NADH + H+ (R01388, EC 1.1.1.29). Catalysed by glycerate dehydrogenase: PT7_1169.
4. D-Glycerate => 2-Phospho-D-glycerate. Reaction R08572.
5. 2-Phospho-D-glycerate <=> Phosphoenolpyruvate. 2-Phospho-D-glycerate <=> Phosphoenolpyruvate + H2O (R00658, EC 4.2.1.11). Catalysed by enolase 1/2/3: PT7_1654.
6. Phosphoenolpyruvate => Oxaloacetate. Orthophosphate + Oxaloacetate <=> H2O + Phosphoenolpyruvate + CO2 (R00345, EC 4.1.1.31). Catalysed by phosphoenolpyruvate carboxylase: PT7_3476.
7. Oxaloacetate => (S)-Malate. (S)-Malate + NAD+ <=> Oxaloacetate + NADH + H+ (R00342, EC 1.1.1.37). Catalysed by malate dehydrogenase: PT7_0418.
8. (S)-Malate => L-Malyl-CoA. Reaction R01256.
9. L-Malyl-CoA => Glyoxylate. Reaction R00473.
10. Glyoxylate => Glycine. Reaction R00588 (PT7_1574), as in step 2 of module M00346.

Serine biosynthesis, glycerate-3P => serine (module M00020, partly present):
1. 3-Phospho-D-glycerate => 3-Phosphonooxypyruvate. Reaction R01513.
2. 3-Phosphonooxypyruvate => O-Phospho-L-serine. O-Phospho-L-serine + 2-Oxoglutarate <=> 3-Phosphonooxypyruvate + L-Glutamate (R04173, EC 2.6.1.52). Catalysed by phosphoserine aminotransferase: PT7_1491.
3. O-Phospho-L-serine => L-Serine. O-Phospho-L-serine + H2O <=> L-Serine + Orthophosphate (R00582, EC 3.1.3.3). Catalysed by phosphoserine phosphatase: PT7_1749.

Formaldehyde assimilation, xylulose monophosphate pathway (module M00344, partly present):
1. Formaldehyde => Glycerone. Reaction R01440.
2. Glycerone => Glycerone phosphate. Reaction R01011.
3. Glycerone phosphate <=> D-Fructose 1,6-bisphosphate. D-Fructose 1,6-bisphosphate <=> Glycerone phosphate + D-Glyceraldehyde 3-phosphate (R01068, EC 4.1.2.13). Catalysed by fructose-bisphosphate aldolase, class II: PT7_2046.
4. D-Fructose 1,6-bisphosphate => D-Fructose 6-phosphate. D-Fructose 1,6-bisphosphate + H2O <=> D-Fructose 6-phosphate + Orthophosphate (R00762, EC 3.1.3.11). Catalysed by fructose-1,6-bisphosphatase I: PT7_1550.

Further reactions:
  Acetate <=> Acetyl-CoA. ATP + Acetate + CoA <=> AMP + Diphosphate + Acetyl-CoA (R00235, EC 6.2.1.1). Catalysed by acetyl-CoA synthetase: PT7_0129, PT7_1650, PT7_1665.
  (2R)-3-Sulfolactate => 3-Sulfopyruvate. (2R)-3-Sulfolactate + NAD+ <=> 3-Sulfopyruvate + NADH + H+ (R07136, EC 1.1.1.37). Catalysed by malate dehydrogenase: PT7_0418.
  L-Serine => 5,10-Methylenetetrahydromethanopterin. L-Serine + 5,6,7,8-Tetrahydromethanopterin <=> 5,10-Methylenetetrahydromethanopterin + Glycine + H2O (R09099, EC 2.1.2.1). Catalysed by glycine hydroxymethyltransferase: PT7_3541.
  2-Phospho-D-glycerate <=> 3-Phospho-D-glycerate (R01518, EC 5.4.2.11). Catalysed by 2,3-bisphosphoglycerate-dependent phosphoglycerate mutase: PT7_3327; 2,3-bisphosphoglycerate-dependent phosphoglycerate mutase: PT7_0102.
  Formate => CO2. Formate + NAD+ <=> H+ + CO2 + NADH (R00519, EC 1.17.1.9). Catalysed by formate dehydrogenase major subunit: PT7_2101, PT7_2349, PT7_2350; formate dehydrogenase iron-sulfur subunit: PT7_2100, PT7_2351; formate dehydrogenase subunit delta: PT7_2103; formate dehydrogenase subunit gamma: PT7_2099, PT7_2352.
  Pyruvate => Phosphoenolpyruvate. ATP + Pyruvate + H2O <=> AMP + Phosphoenolpyruvate + Orthophosphate (R00199, EC 2.7.9.2). Catalysed by pyruvate, water dikinase: PT7_1043.
  S-(Hydroxymethyl)glutathione => S-Formylglutathione. S-(Hydroxymethyl)glutathione + NAD+ <=> S-Formylglutathione + NADH + H+ (R06983, EC 1.1.1.284). Catalysed by S-(hydroxymethyl)glutathione dehydrogenase / alcohol dehydrogenase: PT7_2764.
  S-Formylglutathione => Formate. S-Formylglutathione + H2O <=> Formate + Glutathione (R00527, EC 3.1.2.12). Catalysed by S-formylglutathione hydrolase: PT7_2763.
